Isopentenyl diphosphate biosynthesis via DXP pathway in Marichromatium purpuratum 984

Class: Isoprenoid biosynthesis. Proteins placed by automatic annotation (unreviewed entries).

Sub-pathway: isopentenyl diphosphate from 1-deoxy-D-xylulose 5-phosphate
Step 1 of 6: 1-deoxy-D-xylulose-5-phosphate reductoisomerase (EC 1.1.1.267). Genes: dxr (MARPU_04940, W0DXY8)
  2-C-methyl-D-erythritol 4-phosphate + NADP(+) = 1-deoxy-D-xylulose 5-phosphate + NADPH + H(+) [RHEA:13717]
Step 2 of 6: 2-C-methyl-D-erythritol 4-phosphate cytidylyltransferase (EC 2.7.7.60). Genes: ispD (MARPU_02650, W0E041)
  2-C-methyl-D-erythritol 4-phosphate + CTP + H(+) = 4-CDP-2-C-methyl-D-erythritol + diphosphate [RHEA:13429]
Step 3 of 6: 4-(cytidine 5'-diphospho)-2-C-methyl-D-erythritol kinase (EC 2.7.1.148). Genes: ipk (MARPU_03595, W0DWS2)
  4-CDP-2-C-methyl-D-erythritol + ATP = 4-CDP-2-C-methyl-D-erythritol 2-phosphate + ADP + H(+) [RHEA:18437]
Step 4 of 6: 2-C-methyl-D-erythritol 2,4-cyclodiphosphate synthase (EC 4.6.1.12). Genes: ispF (MARPU_02655, W0E0Y9)
  4-CDP-2-C-methyl-D-erythritol 2-phosphate = 2-C-methyl-D-erythritol 2,4-cyclic diphosphate + CMP [RHEA:23864]
Step 5 of 6: (E)-4-hydroxy-3-methylbut-2-enyl-diphosphate synthase (flavodoxin) (EC 1.17.7.3). Genes: ispG (MARPU_12005, W0E1A0)
  (2E)-4-hydroxy-3-methylbut-2-enyl diphosphate + oxidized [flavodoxin] + H2O + 2 H(+) = 2-C-methyl-D-erythritol 2,4-cyclic diphosphate + reduced [flavodoxin] [RHEA:43604]
Step 6 of 6: 4-hydroxy-3-methylbut-2-enyl diphosphate reductase (EC 1.17.7.4). Genes: ispH (MARPU_02370, W0DW58)
  isopentenyl diphosphate + 2 oxidized [2Fe-2S]-[ferredoxin] + H2O = (2E)-4-hydroxy-3-methylbut-2-enyl diphosphate + 2 reduced [2Fe-2S]-[ferredoxin] + 2 H(+) [RHEA:24488]
  dimethylallyl diphosphate + 2 oxidized [2Fe-2S]-[ferredoxin] + H2O = (2E)-4-hydroxy-3-methylbut-2-enyl diphosphate + 2 reduced [2Fe-2S]-[ferredoxin] + 2 H(+) [RHEA:24825]
